GDP-alpha-D-mannose biosynthesis in Ustilaginoidea virens

Class: Nucleotide-sugar biosynthesis. Proteins placed by automatic annotation (unreviewed entries).

Sub-pathway: alpha-D-mannose 1-phosphate from D-fructose 6-phosphate
Step 1 of 2: mannose-6-phosphate isomerase (EC 5.3.1.8). Genes: UV8b_06481 (A0A8E5HV80), UV8b_07680 (A0A8E5HXJ6)
  D-mannose 6-phosphate = D-fructose 6-phosphate [RHEA:12356]
Step 2 of 2: phosphomannomutase (EC 5.4.2.8). Genes: UV8b_03975 (A0A063BVX1)
  alpha-D-mannose 1-phosphate = D-mannose 6-phosphate [RHEA:11140]
